Organism: Pedobacter paludis. Proteins placed by automatic annotation (unreviewed entries).

Member: cysteine desulfurase (EC 2.8.1.7). Genes: iscS (DF947_19250, A0A317EVX3)
  (sulfur carrier)-H + L-cysteine = (sulfur carrier)-SH + L-alanine [RHEA:43892]

Pathway: iron-sulfur cluster biosynthesis (cofactor biosynthesis) in Pedobacter paludis.
